L-valine biosynthesis in Porphyridium purpureum

Class: Amino-acid biosynthesis. Proteins placed by automatic annotation (unreviewed entries).

Sub-pathway: L-valine from pyruvate
Step 3 of 4: dihydroxy-acid dehydratase (EC 4.2.1.9). Genes: FVE85_2586 (A0A5J4YJF1)
  (2R)-2,3-dihydroxy-3-methylbutanoate = 3-methyl-2-oxobutanoate + H2O [RHEA:24809]
  (2R,3R)-2,3-dihydroxy-3-methylpentanoate = (S)-3-methyl-2-oxopentanoate + H2O [RHEA:27694]

Not placed at a step:
Other members. Genes: FVE85_2134 (A0A5J4YWL4)
